Organism: Methylobacterium mesophilicum SR1.6/6. Proteins placed by automatic annotation (unreviewed entries).

Sub-pathway: 7,8-dihydroneopterin triphosphate from GTP
Step 1 of 1: GTP cyclohydrolase I (EC 3.5.4.16). Genes: folE (MMSR116_09910, A0A6B9FJJ9)
  GTP + H2O = 7,8-dihydroneopterin 3'-triphosphate + formate + H(+) [RHEA:17473]

Pathway: 7,8-dihydroneopterin triphosphate biosynthesis (cofactor biosynthesis) in Methylobacterium mesophilicum SR1.6/6.
